DTMP biosynthesis via salvage pathway in Chromobacterium alticapitis

Class: Pyrimidine metabolism. Proteins placed by automatic annotation (unreviewed entries).

Sub-pathway: dTMP from thymine
Step 1 of 2: thymidine phosphorylase (EC 2.4.2.4); pyrimidine-nucleoside phosphorylase (EC 2.4.2.2). Genes: deoA (C2I19_07750, A0A2S5DHJ4)
  thymidine + phosphate = 2-deoxy-alpha-D-ribose 1-phosphate + thymine [RHEA:16037]
